One subsystem of EMBL GEMs Microvirga vignae BR3299, a genome-scale metabolic model of Microvirga vignae BR3299: 21 reactions and 31 genes.
The model file names no subsystems; reactions are grouped by the subsystem or pathway that their identifiers have in BiGG, VMH, KEGG or MetaCyc, so a group may be only a fragment of its pathway.

reaction | equation | compartment | EC | gene rule | PMID
3-deoxy-D-arabino-heptulosonate 7-phosphate synthetase | D-Erythrose 4-phosphate + H2O + Phosphoenolpyruvate -> 2-Dehydro-3-deoxy-D-arabino-heptonate 7-phosphate + Phosphate | cytosol | 2.5.1.54 | WP_047189492.1 | -
3-dehydroquinate synthase | 2-Dehydro-3-deoxy-D-arabino-heptonate 7-phosphate -> 3-Dehydroquinate + Phosphate | cytosol | 4.2.3.4 | WP_047190044.1 | -
3-dehydroquinate dehydratase, irreversible | 3-Dehydroquinate -> 3-Dehydroshikimate + H2O | cytosol | 4.2.1.10 | WP_047188479.1 or WP_047189034.1 | -
Shikimate dehydrogenase | 3-Dehydroshikimate + H+ + Nicotinamide adenine dinucleotide phosphate - reduced <-> Nicotinamide adenine dinucleotide phosphate + Shikimate | cytosol | 1.1.1.282 | WP_047187895.1 or WP_047190601.1 or WP_084730982.1 | -
Shikimate kinase | ATP + Shikimate -> ADP + H+ + Shikimate 5-phosphate | cytosol | 2.7.1.71 | WP_047190043.1 | -
3-phosphoshikimate 1-carboxyvinyltransferase | Phosphoenolpyruvate + Shikimate 5-phosphate <-> 5-O-(1-Carboxyvinyl)-3-phosphoshikimate + Phosphate | cytosol | 2.5.1.19 | WP_047187715.1 | -
Chorismate synthase | 5-O-(1-Carboxyvinyl)-3-phosphoshikimate -> Chorismate + Phosphate | cytosol | 4.2.3.5 | WP_047188929.1 | -
Anthranilate synthase | Chorismate + L-Glutamine -> Anthranilate + L-Glutamate + H+ + Pyruvate | cytosol | 4.1.3.27 | WP_047189699.1 or WP_047190060.1 or (WP_047187217.1 and WP_047189699.1) | -
Anthranilate phosphoribosyltransferase | Anthranilate + 5-Phospho-alpha-D-ribose 1-diphosphate -> Diphosphate + N-(5-Phospho-D-ribosyl)anthranilate | cytosol | 2.4.2.18 | WP_047187215.1 or WP_047189699.1 | -
Phosphoribosylanthranilate isomerase (irreversible) | N-(5-Phospho-D-ribosyl)anthranilate -> 1-(2-Carboxyphenylamino)-1-deoxy-D-ribulose 5-phosphate | cytosol | 5.3.1.24 | WP_047188127.1 | -
Indole-3-glycerol-phosphate synthase | 1-(2-Carboxyphenylamino)-1-deoxy-D-ribulose 5-phosphate + H+ -> C'-(3-Indolyl)-glycerol 3-phosphate + CO2 + H2O | cytosol | 4.1.1.48 | WP_047187214.1 | -
Tryptophan synthase (indoleglycerol phosphate) | C'-(3-Indolyl)-glycerol 3-phosphate + L-Serine -> Glyceraldehyde 3-phosphate + H2O + L-Tryptophan | cytosol | 4.2.1.20 | WP_047188128.1 and WP_047188231.1 | -
Tryptophan synthase (indoleglycerol phosphate) | C'-(3-Indolyl)-glycerol 3-phosphate -> Glyceraldehyde 3-phosphate + Indole | cytosol | 4.2.1.20 | WP_047188231.1 | -
Tryptophan synthase (indole) | Indole + L-Serine -> H2O + L-Tryptophan | cytosol | 4.2.1.20 | WP_047188128.1 | -
Phenylalanine transaminase | 2-Oxoglutarate + L-Phenylalanine <-> L-Glutamate + Phenylpyruvate | cytosol | 2.6.1.9 | WP_047187114.1 or WP_047188041.1 or WP_047188255.1 or WP_047188278.1 or WP_047189568.1 or WP_047190037.1 or WP_047190951.1 or WP_047191697.1 or WP_047191937.1 or WP_047192418.1 or WP_047192780.1 | -
Tyrosine transaminase | 2-Oxoglutarate + L-Tyrosine <-> 3-(4-Hydroxyphenyl)pyruvate + L-Glutamate | cytosol | 2.6.1.1, 2.6.1.5, 2.6.1.57 | WP_047187114.1 or WP_047188041.1 or WP_047188278.1 or WP_047190037.1 or WP_047190951.1 or WP_047191697.1 or WP_047191937.1 or WP_047192418.1 | -
Indolepyruvate ferredoxin oxidoreductase (phenylpyvurate) | Coenzyme A + Phenylpyruvate + Ferredoxin (oxidized form 4:2) <-> CO2 + H+ + Phenylacetyl-CoA + Ferredoxin (reduced form 4:2) | cytosol | - | - | -
Chorismate mutase | Chorismate -> Prephenate | cytosol | 5.4.99.5 | - | -
Prephenate dehydrogenase | Nicotinamide adenine dinucleotide + Prephenate -> 3-(4-Hydroxyphenyl)pyruvate + CO2 + Nicotinamide adenine dinucleotide - reduced | cytosol | 1.3.1.12 | WP_047187715.1 or WP_047190036.1 | -
Prephenate dehydratase | H+ + Prephenate -> CO2 + H2O + Phenylpyruvate | cytosol | 4.2.1.91 | WP_047187668.1 | -
Quinate dehydrogenase | Nicotinamide adenine dinucleotide + Quinate <-> 3-Dehydroquinate + 2 H+ + Nicotinamide adenine dinucleotide - reduced | cytosol | 1.1.1.282 | WP_084730982.1 | -

Genes: WP_047187215.1, WP_047189699.1, WP_047190060.1, WP_047187217.1, WP_047188929.1, WP_047189492.1, WP_047190044.1, WP_047188479.1, WP_047189034.1, WP_047187214.1, WP_047187114.1, WP_047188041.1, WP_047188255.1, WP_047188278.1, WP_047189568.1, WP_047190037.1, WP_047190951.1, WP_047191697.1, WP_047191937.1, WP_047192418.1, WP_047192780.1, WP_047187715.1, WP_047190036.1, WP_047187668.1, WP_047188127.1, WP_084730982.1, WP_047187895.1, WP_047190601.1, WP_047190043.1, WP_047188128.1, WP_047188231.1

Subsystem: Tyrosine, Tryptophan, and Phenylalanine Metabolism